Purine salvage in Trabulsiella odontotermitis TBY01

Genome GCF_030053895.1 (Gammaproteobacteria); 4 of 5 orthologous groups present.

- DeoD, Purine-nucleoside phosphorylase (COG0813; EC 2.4.2.1): QMG90_RS18300 (WP_283281066.1, 239 aa)
- XapA, Purine nucleoside phosphorylase (COG0005; EC 2.4.2.1): QMG90_RS03360 (WP_283282717.1, 277 aa)
- Apt, Adenine/guanine phosphoribosyltransferases (COG0503; EC 2.4.2.7): QMG90_RS16155 (WP_283280653.1, 183 aa), QMG90_RS17070 (WP_038155455.1, 152 aa)
- HptA, Hypoxanthine-guanine phosphoribosyltransferase (COG0634; EC 2.4.2.8): QMG90_RS17555 (WP_283280904.1, 178 aa)
Not found in this genome: Hpt1 (COG2236)
